NAD(+) biosynthesis in Acuticoccus sediminis

Class: Cofactor biosynthesis. Proteins placed by automatic annotation (unreviewed entries).

Sub-pathway: iminoaspartate from L-aspartate (dehydrogenase route)
Step 1 of 1: aspartate dehydrogenase (EC 1.4.1.21). Genes: nadX (DLJ53_16155, A0A8B2NU18)
  L-aspartate + NADP(+) + H2O = oxaloacetate + NH4(+) + NADPH + H(+) [RHEA:11784]
  L-aspartate + NAD(+) + H2O = oxaloacetate + NH4(+) + NADH + H(+) [RHEA:11788]
Step 1 of 1: aspartate dehydrogenase (EC 1.4.1.21). Genes: nadX (DLJ53_25580, A0A8B2NPZ7)
  L-aspartate + NAD(+) + H2O = oxaloacetate + NH4(+) + NADH + H(+) [RHEA:11788]
  L-aspartate + NADP(+) + H2O = oxaloacetate + NH4(+) + NADPH + H(+) [RHEA:11784]

Sub-pathway: nicotinate D-ribonucleotide from nicotinate
Step 1 of 1: nicotinate phosphoribosyltransferase (EC 6.3.4.21). Genes: pncB (DLJ53_27930, A0A8B2NFK1)
  5-phospho-alpha-D-ribose 1-diphosphate + nicotinate + ATP + H2O = nicotinate beta-D-ribonucleotide + ADP + phosphate + diphosphate [RHEA:36163]

Sub-pathway: deamido-NAD(+) from nicotinate D-ribonucleotide
Step 1 of 1: nicotinate-nucleotide adenylyltransferase (EC 2.7.7.18). Genes: nadD (DLJ53_16125, A0A8B2NR31)
  nicotinate beta-D-ribonucleotide + ATP + H(+) = deamido-NAD(+) + diphosphate [RHEA:22860]

Sub-pathway: NAD(+) from deamido-NAD(+) (L-Gln route)
Step 1 of 1: NAD(+) synthase (glutamine-hydrolyzing) (EC 6.3.5.1). Genes: DLJ53_30610 (A0A8B2NLM4), nadE (DLJ53_15700, A0A8B2NZD3)
  deamido-NAD(+) + L-glutamine + ATP + H2O = L-glutamate + AMP + diphosphate + NAD(+) + H(+) [RHEA:24384]

Sub-pathway: quinolinate from L-kynurenine
Step 2 of 3: kynureninase (EC 3.7.1.3). Genes: kynU (DLJ53_14565, A0A8B2NLL2)
  L-kynurenine + H2O = anthranilate + L-alanine + H(+) [RHEA:16813]
  3-hydroxy-L-kynurenine + H2O = 3-hydroxyanthranilate + L-alanine + H(+) [RHEA:25143]
